Phosphatidylcholine biosynthesis in Haemonchus contortus

Class: Phospholipid metabolism. Proteins placed by automatic annotation (unreviewed entries).

Other members. Genes: A0A7I4XV03, A0A7I4YXD6
